TCA cycle in Candidatus Methylomirabilis oxyfera

Genome GCA_000091165.1 (Other_Bacteria); 9 of 16 orthologous groups present.

- GltA, Citrate synthase (COG0372; EC 2.3.3.16): DAMO_2812 (CBE69885.1, 435 aa)
  oxaloacetate + acetyl-CoA + H2O = citrate + CoA + H(+)
- AcnA, Aconitase A (COG1048; EC 4.2.1.3): DAMO_0386 (CBE67470.1, 642 aa)
  citrate = D-threo-isocitrate
- Icd, Isocitrate dehydrogenase (COG0538; EC 1.1.1.42): DAMO_1997 (CBE69047.1, 472 aa)
  D-threo-isocitrate + NADP(+) = 2-oxoglutarate + CO2 + NADPH
- LeuB, Isocitrate dehydrogenase (COG0473; EC 1.1.1.42): DAMO_0501 (CBE67577.1, 359 aa)
  D-threo-isocitrate + NADP(+) = 2-oxoglutarate + CO2 + NADPH
- SucD, Succinyl-CoA synthetase, alpha subunit (COG0074; EC 6.2.1.5): DAMO_1442 (CBE68502.1, 289 aa)
  succinate + ATP + CoA = succinyl-CoA + ADP + phosphate
- SucC, Succinyl-CoA synthetase, beta subunit (COG0045; EC 6.2.1.5): DAMO_1443 (CBE68503.1, 392 aa)
  succinate + ATP + CoA = succinyl-CoA + ADP + phosphate
- SdhA, Succinate dehydrogenase, flavoprotein subunit (COG1053; EC 1.3.5.1): DAMO_1993 (CBE69043.1, 600 aa)
  a quinone + succinate = fumarate + a quinol
- SdhB/FrdB, Succinate dehydrogenase, Fe-S protein subunit (COG0479; EC 1.3.5.1): DAMO_1992 (CBE69042.1, 247 aa)
  a quinone + succinate = fumarate + a quinol
- Mdh, Malate dehydrogenase (COG0039; EC 1.1.1.37): DAMO_1996 (CBE69046.1, 309 aa)
  (S)-malate + NAD(+) = oxaloacetate + NADH + H(+)
Not found in this genome: AcnB (COG1049), IcdM (COG2838), SucA (COG0567), TtdA (COG1951), FumA (COG1838), FumC (COG0114), AllD (COG2055)
